Sulfur metabolism in Blautia faecicola
Subsystem of 2509240.3 (emmamglass/ProbioticsAndWomensHealth), a genome-scale metabolic model of Blautia faecicola. It holds 5 reactions and 9 genes.
The model file names no subsystems; reactions are grouped by the subsystem or pathway that their identifiers have in BiGG, VMH, KEGG or MetaCyc, so a group may be only a fragment of its pathway.
Gene identifiers with a prefix, such as pam:PANA_1376, appear to be sequence matches in KEGG and can belong to other species.

1. alkanesulfonate, reduced-FMN:oxygen oxidoreductase (rxn07204_c), EC 1.14.14.5
   Alkanesulfonate + O2 + FMNH2 ⇌ RCHO + H2O + FMN + Sulfite  (cytosol)
   Genes: pam:PANA_1376 or cfon:HZU75_16575

2. Sulfite Reductase (Ferredoxin) (rxn32796_c), EC 1.8.7.1
   6 H+ + Sulfite + 6 Reducedferredoxin ⇌ 3 H2O + H2S + 6 Oxidizedferredoxin  (cytosol)
   Genes: hhl:Halha_2341

3. thiosulfate:cyanide sulfurtranserase (rxn01416_c), EC 2.8.1.1
   HCN + H2S2O3 ⇌ Thiocyanate + H+ + Sulfite  (cytosol)
   Genes: rho:RHOM_02925

4. 3'-Phospho-5'-Adenylyl Sulfate 3'-Phosphohydrolase (rxn33222_c), EC 3.1.3.7
   H2O + 3-phosphoadenylylsulfate → Phosphate + APS  (cytosol)
   Genes: bhan:CGC63_05725 or fbc:FB2170_09541

5. Amp,Sulfite:Acceptor Oxidoreductase (Adenosine-5'-Phosphosulfate-Forming) (rxn11934_c), EC 1.8.99.2
   APS + FADH2 → FAD + AMP + H+ + Sulfite  (cytosol)
   Genes: cace:CACET_c13380 or dma:DMR_29670 or ddl:Desdi_1497

Genes: hhl:Halha_2341, cace:CACET_c13380, dma:DMR_29670, ddl:Desdi_1497, pam:PANA_1376, cfon:HZU75_16575, bhan:CGC63_05725, fbc:FB2170_09541, rho:RHOM_02925